A KEGG organism pathway
Organism: Enterobacter roggenkampii DSM 16690 (Prokaryotes > Bacteria > Enterobacteria > Enterobacter)
Projected from a reference pathway through KEGG orthologs, so not all of it need apply to this organism.

[Reaction sequence 1 (genes listed for only part of it)]
(1) Palmitoyl-CoA => trans-Hexadec-2-enoyl-CoA. Palmitoyl-CoA + FAD <=> trans-Hexadec-2-enoyl-CoA + FADH2 (R01279, EC 1.3.99.-). Catalysed by acyl-CoA dehydrogenase: fadE (BFV67_04140).
(2) trans-Hexadec-2-enoyl-CoA <=> (S)-3-Hydroxyhexadecanoyl-CoA. (S)-3-Hydroxyhexadecanoyl-CoA <=> trans-Hexadec-2-enoyl-CoA + H2O (R04738, EC 4.2.1.17). Catalysed by enoyl-CoA hydratase: BFV67_09850; 3-hydroxyacyl-CoA dehydrogenase / enoyl-CoA hydratase / 3-hydroxybutyryl-CoA epimerase: BFV67_15595; 3-hydroxyacyl-CoA dehydrogenase / enoyl-CoA hydratase / 3-hydroxybutyryl-CoA epimerase / enoyl-CoA isomerase: BFV67_21090.
(3) (S)-3-Hydroxyhexadecanoyl-CoA <=> 3-Oxopalmitoyl-CoA. (S)-3-Hydroxyhexadecanoyl-CoA + NAD+ <=> 3-Oxopalmitoyl-CoA + NADH + H+ (R04737, EC 1.1.1.35). Catalysed by 3-hydroxyacyl-CoA dehydrogenase / enoyl-CoA hydratase / 3-hydroxybutyryl-CoA epimerase: BFV67_15595; 3-hydroxyacyl-CoA dehydrogenase / enoyl-CoA hydratase / 3-hydroxybutyryl-CoA epimerase / enoyl-CoA isomerase: BFV67_21090.
(4) 3-Oxopalmitoyl-CoA <=> Tetradecanoyl-CoA + Acetyl-CoA. Tetradecanoyl-CoA + Acetyl-CoA <=> CoA + 3-Oxopalmitoyl-CoA (R03991, EC 2.3.1.16). Catalysed by acetyl-CoA acyltransferase: fadI (BFV67_15600), fadA (BFV67_21095).
(5) Tetradecanoyl-CoA => trans-Tetradec-2-enoyl-CoA. Tetradecanoyl-CoA + FAD <=> trans-Tetradec-2-enoyl-CoA + FADH2 (R03990, EC 1.3.99.-). Catalysed by acyl-CoA dehydrogenase: fadE.
(6) trans-Tetradec-2-enoyl-CoA <=> (S)-3-Hydroxytetradecanoyl-CoA. (S)-3-Hydroxytetradecanoyl-CoA <=> trans-Tetradec-2-enoyl-CoA + H2O (R04740, EC 4.2.1.17). Catalysed by enoyl-CoA hydratase: BFV67_09850; 3-hydroxyacyl-CoA dehydrogenase / enoyl-CoA hydratase / 3-hydroxybutyryl-CoA epimerase: BFV67_15595; 3-hydroxyacyl-CoA dehydrogenase / enoyl-CoA hydratase / 3-hydroxybutyryl-CoA epimerase / enoyl-CoA isomerase: BFV67_21090.
(7) (S)-3-Hydroxytetradecanoyl-CoA <=> 3-Oxotetradecanoyl-CoA. (S)-3-Hydroxytetradecanoyl-CoA + NAD+ <=> 3-Oxotetradecanoyl-CoA + NADH (R04739, EC 1.1.1.35). Catalysed by 3-hydroxyacyl-CoA dehydrogenase / enoyl-CoA hydratase / 3-hydroxybutyryl-CoA epimerase: BFV67_15595; 3-hydroxyacyl-CoA dehydrogenase / enoyl-CoA hydratase / 3-hydroxybutyryl-CoA epimerase / enoyl-CoA isomerase: BFV67_21090.
(8) 3-Oxotetradecanoyl-CoA <=> Lauroyl-CoA + Acetyl-CoA. Lauroyl-CoA + Acetyl-CoA <=> CoA + 3-Oxotetradecanoyl-CoA (R03858, EC 2.3.1.16). Catalysed by acetyl-CoA acyltransferase: fadI, fadA.
(9) Lauroyl-CoA => 2-trans-Dodecenoyl-CoA. Lauroyl-CoA + FAD <=> 2-trans-Dodecenoyl-CoA + FADH2 (R03857, EC 1.3.99.-). Catalysed by acyl-CoA dehydrogenase: fadE.
(10) 2-trans-Dodecenoyl-CoA <=> (S)-3-Hydroxydodecanoyl-CoA. (S)-3-Hydroxydodecanoyl-CoA <=> 2-trans-Dodecenoyl-CoA + H2O (R04170, EC 4.2.1.17). Catalysed by enoyl-CoA hydratase: BFV67_09850; 3-hydroxyacyl-CoA dehydrogenase / enoyl-CoA hydratase / 3-hydroxybutyryl-CoA epimerase: BFV67_15595; 3-hydroxyacyl-CoA dehydrogenase / enoyl-CoA hydratase / 3-hydroxybutyryl-CoA epimerase / enoyl-CoA isomerase: BFV67_21090.
(11) (S)-3-Hydroxydodecanoyl-CoA <=> 3-Oxododecanoyl-CoA. (S)-3-Hydroxydodecanoyl-CoA + NAD+ <=> 3-Oxododecanoyl-CoA + NADH + H+ (R04741, EC 1.1.1.35). Catalysed by 3-hydroxyacyl-CoA dehydrogenase / enoyl-CoA hydratase / 3-hydroxybutyryl-CoA epimerase: BFV67_15595; 3-hydroxyacyl-CoA dehydrogenase / enoyl-CoA hydratase / 3-hydroxybutyryl-CoA epimerase / enoyl-CoA isomerase: BFV67_21090.
(12) 3-Oxododecanoyl-CoA <=> Decanoyl-CoA + Acetyl-CoA. Decanoyl-CoA + Acetyl-CoA <=> CoA + 3-Oxododecanoyl-CoA (R04742, EC 2.3.1.16). Catalysed by acetyl-CoA acyltransferase: fadI, fadA.
(13) Decanoyl-CoA => trans-Dec-2-enoyl-CoA. Decanoyl-CoA + FAD <=> trans-Dec-2-enoyl-CoA + FADH2 (R04754, EC 1.3.99.-). Catalysed by acyl-CoA dehydrogenase: fadE.
(14) trans-Dec-2-enoyl-CoA <=> (S)-Hydroxydecanoyl-CoA. (S)-Hydroxydecanoyl-CoA <=> trans-Dec-2-enoyl-CoA + H2O (R04744, EC 4.2.1.17). Catalysed by enoyl-CoA hydratase: BFV67_09850; 3-hydroxyacyl-CoA dehydrogenase / enoyl-CoA hydratase / 3-hydroxybutyryl-CoA epimerase: BFV67_15595; 3-hydroxyacyl-CoA dehydrogenase / enoyl-CoA hydratase / 3-hydroxybutyryl-CoA epimerase / enoyl-CoA isomerase: BFV67_21090.
(15) (S)-Hydroxydecanoyl-CoA <=> 3-Oxodecanoyl-CoA. Reaction R04743. No gene is listed for this step.
(16) 3-Oxodecanoyl-CoA <=> Octanoyl-CoA + Acetyl-CoA. Octanoyl-CoA + Acetyl-CoA <=> CoA + 3-Oxodecanoyl-CoA (R03778, EC 2.3.1.16). Catalysed by acetyl-CoA acyltransferase: fadI, fadA.
(17) Octanoyl-CoA => trans-Oct-2-enoyl-CoA. Octanoyl-CoA + FAD <=> trans-Oct-2-enoyl-CoA + FADH2 (R03777, EC 1.3.99.-). Catalysed by acyl-CoA dehydrogenase: fadE.
(18) trans-Oct-2-enoyl-CoA <=> (S)-3-Hydroxyoctanoyl-CoA. (S)-3-Hydroxyoctanoyl-CoA <=> trans-Oct-2-enoyl-CoA + H2O (R04746, EC 4.2.1.17). Catalysed by enoyl-CoA hydratase: BFV67_09850; 3-hydroxyacyl-CoA dehydrogenase / enoyl-CoA hydratase / 3-hydroxybutyryl-CoA epimerase: BFV67_15595; 3-hydroxyacyl-CoA dehydrogenase / enoyl-CoA hydratase / 3-hydroxybutyryl-CoA epimerase / enoyl-CoA isomerase: BFV67_21090.
(19) (S)-3-Hydroxyoctanoyl-CoA <=> 3-Oxooctanoyl-CoA. (S)-3-Hydroxyoctanoyl-CoA + NAD+ <=> 3-Oxooctanoyl-CoA + NADH + H+ (R04745, EC 1.1.1.35). Catalysed by 3-hydroxyacyl-CoA dehydrogenase / enoyl-CoA hydratase / 3-hydroxybutyryl-CoA epimerase: BFV67_15595; 3-hydroxyacyl-CoA dehydrogenase / enoyl-CoA hydratase / 3-hydroxybutyryl-CoA epimerase / enoyl-CoA isomerase: BFV67_21090.
(20) 3-Oxooctanoyl-CoA <=> Hexanoyl-CoA + Acetyl-CoA. Hexanoyl-CoA + Acetyl-CoA <=> CoA + 3-Oxooctanoyl-CoA (R04747, EC 2.3.1.16). Catalysed by acetyl-CoA acyltransferase: fadI, fadA.
(21) Hexanoyl-CoA => trans-Hex-2-enoyl-CoA. Hexanoyl-CoA + FAD <=> trans-Hex-2-enoyl-CoA + FADH2 (R04751, EC 1.3.99.-). Catalysed by acyl-CoA dehydrogenase: fadE.
(22) trans-Hex-2-enoyl-CoA <=> (S)-Hydroxyhexanoyl-CoA. (S)-Hydroxyhexanoyl-CoA <=> trans-Hex-2-enoyl-CoA + H2O (R04749, EC 4.2.1.17). Catalysed by enoyl-CoA hydratase: BFV67_09850; 3-hydroxyacyl-CoA dehydrogenase / enoyl-CoA hydratase / 3-hydroxybutyryl-CoA epimerase: BFV67_15595; 3-hydroxyacyl-CoA dehydrogenase / enoyl-CoA hydratase / 3-hydroxybutyryl-CoA epimerase / enoyl-CoA isomerase: BFV67_21090.
(23) (S)-Hydroxyhexanoyl-CoA <=> 3-Oxohexanoyl-CoA. (S)-Hydroxyhexanoyl-CoA + NAD+ <=> 3-Oxohexanoyl-CoA + NADH + H+ (R04748, EC 1.1.1.35). Catalysed by 3-hydroxyacyl-CoA dehydrogenase / enoyl-CoA hydratase / 3-hydroxybutyryl-CoA epimerase: BFV67_15595; 3-hydroxyacyl-CoA dehydrogenase / enoyl-CoA hydratase / 3-hydroxybutyryl-CoA epimerase / enoyl-CoA isomerase: BFV67_21090.
(24) 3-Oxohexanoyl-CoA <=> Butanoyl-CoA + Acetyl-CoA. Acetyl-CoA + Butanoyl-CoA <=> CoA + 3-Oxohexanoyl-CoA (R01177, EC 2.3.1.16, 2.3.1.9). Catalysed by acetyl-CoA C-acetyltransferase: BFV67_17870; acetyl-CoA acyltransferase: fadI, fadA.
(25) Butanoyl-CoA => Crotonoyl-CoA. Butanoyl-CoA + FAD <=> FADH2 + Crotonoyl-CoA (R01175, EC 1.3.99.-). Catalysed by acyl-CoA dehydrogenase: fadE.
(26) Crotonoyl-CoA <=> (S)-3-Hydroxybutanoyl-CoA. (S)-3-Hydroxybutanoyl-CoA <=> Crotonoyl-CoA + H2O (R03026, EC 4.2.1.17). Catalysed by enoyl-CoA hydratase: BFV67_09850; 3-hydroxyacyl-CoA dehydrogenase / enoyl-CoA hydratase / 3-hydroxybutyryl-CoA epimerase: BFV67_15595; 3-hydroxyacyl-CoA dehydrogenase / enoyl-CoA hydratase / 3-hydroxybutyryl-CoA epimerase / enoyl-CoA isomerase: BFV67_21090.
(27) (S)-3-Hydroxybutanoyl-CoA <=> Acetoacetyl-CoA. (S)-3-Hydroxybutanoyl-CoA + NAD+ <=> Acetoacetyl-CoA + NADH + H+ (R01975, EC 1.1.1.35). Catalysed by 3-hydroxyacyl-CoA dehydrogenase / enoyl-CoA hydratase / 3-hydroxybutyryl-CoA epimerase: BFV67_15595; 3-hydroxyacyl-CoA dehydrogenase / enoyl-CoA hydratase / 3-hydroxybutyryl-CoA epimerase / enoyl-CoA isomerase: BFV67_21090.
(28) Acetoacetyl-CoA <=> Acetyl-CoA. 2 Acetyl-CoA <=> CoA + Acetoacetyl-CoA (R00238, EC 2.3.1.16, 2.3.1.9). Catalysed by acetyl-CoA C-acetyltransferase: BFV67_17870; acetyl-CoA acyltransferase: fadI, fadA.

[Further reactions]
Hexadecanoic acid <=> Palmitoyl-CoA. ATP + Hexadecanoic acid + CoA <=> AMP + Palmitoyl-CoA + Diphosphate (R01280, EC 6.2.1.3). Catalysed by long-chain-fatty-acid---CoA ligase: BFV67_13055.
(S)-3-Hydroxybutanoyl-CoA <=> (R)-3-Hydroxybutanoyl-CoA (R03276, EC 5.1.2.3). Catalysed by 3-hydroxyacyl-CoA dehydrogenase / enoyl-CoA hydratase / 3-hydroxybutyryl-CoA epimerase: BFV67_15595; 3-hydroxyacyl-CoA dehydrogenase / enoyl-CoA hydratase / 3-hydroxybutyryl-CoA epimerase / enoyl-CoA isomerase: BFV67_21090.
Acyl-carrier protein + Long-chain fatty acid <=> Long-chain acyl-[acyl-carrier protein]. ATP + Long-chain fatty acid + Acyl-carrier protein <=> AMP + Diphosphate + Long-chain acyl-[acyl-carrier protein] (R01406, EC 6.2.1.20). Catalysed by acyl-[acyl-carrier-protein]-phospholipid O-acyltransferase / long-chain-fatty-acid--[acyl-carrier-protein] ligase: BFV67_17820.
cis,cis-3,6-Dodecadienoyl-CoA <=> trans,cis-Lauro-2,6-dienoyl-CoA (R04756, EC 5.3.3.8). Catalysed by 3-hydroxyacyl-CoA dehydrogenase / enoyl-CoA hydratase / 3-hydroxybutyryl-CoA epimerase / enoyl-CoA isomerase: BFV67_21090.
Primary alcohol <=> Aldehyde. Primary alcohol + NAD+ <=> Aldehyde + NADH + H+ (R00623, EC 1.1.1.1). Catalysed by S-(hydroxymethyl)glutathione dehydrogenase / alcohol dehydrogenase: BFV67_10290; acetaldehyde dehydrogenase / alcohol dehydrogenase: BFV67_12530; alcohol dehydrogenase, propanol-preferring: BFV67_11150.
Aldehyde <=> Fatty acid. Aldehyde + NAD+ + H2O <=> Fatty acid + NADH + H+ (R00631, EC 1.2.1.3). Catalysed by aldehyde dehydrogenase (NAD+): BFV67_02710.

This pathway is Fatty acid degradation - Enterobacter roggenkampii DSM 16690.
KEGG pathway ern00071
Class: Metabolism > Lipid metabolism

[Modules complete in this genome]
beta-Oxidation, acyl-CoA synthesis (M00086)
beta-Oxidation (M00087)
